A KEGG organism pathway
Organism: Acropora millepora (Eukaryotes > Animals > other Eumetazoa > Cnidarians)
Projected from a reference pathway through KEGG orthologs, so not all of it need apply to this organism.

Interactions and regulation (reference wiring, genes placed by orthology):
  114960007 [INS] activates 114960550 [IRS1].
  114960007 [INS] indirectly activates 114964657 [RRAS2].
  114960550 [IRS1] activates 114970594 [PIK3CA_B_D]/114952874 [PIK3R1_2_3].
  114970594 [PIK3CA_B_D]/114952874 [PIK3R1_2_3] activates Phosphatidylinositol-3,4,5-trisphosphate by phosphorylation.
  Phosphatidylinositol-3,4,5-trisphosphate activates 114957652 [PDPK1].
  114957652 [PDPK1] activates 114975299 [AKT] by phosphorylation.
  114975299 [AKT] inhibits the complex of 114958268 [TSC2] + 114950473 [TSC1] by phosphorylation.
  The complex of 114958268 [TSC2] + 114950473 [TSC1] inhibits 114958775 [RHEB].
  114958775 [RHEB] activates the complex of 114957656 [RAPTOR] + 114968591 [DEPTOR] + 114959968 [MTOR] + 114958534 [AKT1S1] + 114951920 [MLST8].
  The complex of 114957656 [RAPTOR] + 114968591 [DEPTOR] + 114959968 [MTOR] + 114958534 [AKT1S1] + 114951920 [MLST8] activates 114964742 [IGBP1] and 114957964 [RPS6KB].
  The complex of 114957656 [RAPTOR] + 114968591 [DEPTOR] + 114959968 [MTOR] + 114958534 [AKT1S1] + 114951920 [MLST8] inhibits 114958045 [ULK2] and 114974991 [ATG13] by phosphorylation.
  114957964 [RPS6KB] indirectly inhibits 114960550 [IRS1].
  114964742 [IGBP1] activates 114962991 [PPP2C].
  114962991 [PPP2C] inhibits 114958045 [ULK2] by dephosphorylation.
  114958045 [ULK2] activates 114957875 [ATG2], 114961358 [RB1CC1], 114974991 [ATG13], 114967798 [BECN], 114974766 [AMBRA1] and 114977076 [SMCR8] by phosphorylation.
  114958045 [ULK2] activates 114962330 [ATG14L].
  114958045 [ULK2] binds 114977717 [ATG101].
  114974991 [ATG13] activates 114961510 [ATG9], 114962330 [ATG14L] and 114955961 [VMP1].
  114974991 [ATG13] binds 114961358 [RB1CC1] and 114977717 [ATG101].
  114961358 [RB1CC1] activates 114954384 [ATG16L1].
  114955961 [VMP1] activates 114967798 [BECN].
  114967798 [BECN] activates 114964595 [NRBF2] and 114964824 [PIK3C3].
  114964595 [NRBF2] activates 114964824 [PIK3C3].
  114964824 [PIK3C3] activates 1-Phosphatidyl-D-myo-inositol by phosphorylation.
  114962330 [ATG14L] activates 114964595 [NRBF2].
  114962330 [ATG14L] binds 114967798 [BECN].
  114957875 [ATG2] binds 114958617 [WIPI1_2]/114960305 [WDR45]/114969530 [WDR45].
  114958617 [WIPI1_2]/114960305 [WDR45]/114969530 [WDR45] activates 114954384 [ATG16L1].
  114974766 [AMBRA1] activates 114967798 [BECN] by phosphorylation.
  114974766 [AMBRA1] activates 114953101 [TRAF6] group (114953101 [TRAF6], 114953110 [TRAF6], 114953111 [TRAF6], 114953112 [TRAF6], 114953114 [TRAF6], 114953204 [TRAF6], 114953216 [TRAF6], 114957717 [TRAF6]).
  114953101 [TRAF6] group activates 114958045 [ULK2] by ubiquitination.
  114964657 [RRAS2] indirectly activates 114957652 [PDPK1].
  114954557 [PTEN] inhibits Phosphatidylinositol-3,4,5-trisphosphate by dephosphorylation.
  114958686 [MAP2K1] activates 114955994 [ERK] by phosphorylation.
  114955994 [ERK] activates the complex of 114958268 [TSC2] + 114950473 [TSC1] by phosphorylation.
  114968591 [DEPTOR] inhibits 114959968 [MTOR].
  114966040 [TBK1] activates 114977076 [SMCR8] by phosphorylation.
  The complex of 114964844 [C9ORF72] + 114956134 [WDR41] + 114977076 [SMCR8] activates 114956229 [RAB8A] group (114956229 [RAB8A], 114971727 [RAB8A], 114971730 [RAB8A], 114960028 [RAB8A], 114956247 [RAB8A], 114954696 [RAB39B]).
  114956229 [RAB8A] group binds GDP.
  114956229 [RAB8A] group binds GTP.
  114956229 [RAB8A] group activates 114947671 [SQSTM1].
  114954646 [RAB1A] group (114954646 [RAB1A], 114977603 [RAB1A], 114947503 [RAB1A], 114947504 [RAB1A], 114953818 [RAB1A]) activates 114964844 [C9ORF72].
  114964844 [C9ORF72] binds 114958045 [ULK2], 114974991 [ATG13] and 114961358 [RB1CC1].
  114967839 [HIF1A] indirectly activates 114963086 [BNIP3].
  114963086 [BNIP3] inhibits 114958775 [RHEB] and the complex of 114959371 [BCL2] + 114960953 [BCL2L1]/114952295 [BCL2L1].
  The complex of 114959371 [BCL2] + 114960953 [BCL2L1]/114952295 [BCL2L1] inhibits 114967798 [BECN].
  The complex of 114954958 [RRAGA_B] + 114950804 [RRAGC_D] activates the complex of 114957656 [RAPTOR] + 114968591 [DEPTOR] + 114959968 [MTOR] + 114958534 [AKT1S1] + 114951920 [MLST8].
  114951920 [MLST8] binds 114959968 [MTOR].
  114961422 [STK11] activates 114963547 [PRKAA] by phosphorylation.
  114963547 [PRKAA] activates the complex of 114958268 [TSC2] + 114950473 [TSC1] by phosphorylation.
  114963547 [PRKAA] inhibits 114957656 [RAPTOR] by phosphorylation.
  114957656 [RAPTOR] binds 114959968 [MTOR].
  114976321 [CAMKK2] activates 114963547 [PRKAA] by phosphorylation.
  114961241 [MAP3K7] activates 114963547 [PRKAA] by phosphorylation.
  114962654 [PKA] inhibits 114963547 [PRKAA], 114958045 [ULK2], 114974991 [ATG13] and 114976364 [GABARAP] group (114976364 [GABARAP], 114955476 [GABARAP], 114956403 [MAP1LC], 114948372 [MAP1LC]) by phosphorylation.
  114962654 [PKA] activates 114958534 [AKT1S1] by phosphorylation.
  114958534 [AKT1S1] inhibits 114959968 [MTOR] and 114957656 [RAPTOR].
  114954249 [TP53INP2] activates 114955961 [VMP1] and 114976364 [GABARAP] group.
  114968045 [STX17] activates 114962330 [ATG14L].
  114948598 [SUPT20H] activates 114961510 [ATG9].
  114963684 [UVRAG] indirectly inhibits 114962330 [ATG14L].
  114963684 [UVRAG] activates 114976403 [RUBCN] and 114967798 [BECN].
  114976403 [RUBCN] indirectly inhibits 114964824 [PIK3C3].
  114956719 [ERN1]/114962688 [ERN1] indirectly activates 114970322 [JNK].
  114970322 [JNK] inhibits the complex of 114959371 [BCL2] + 114960953 [BCL2L1]/114952295 [BCL2L1] by phosphorylation.
  114954335 [EIF2AK4] activates 114960373 [EIF2S1] by phosphorylation.
  114962062 [PIK3R4]/114972352 [PIK3R4] activates 114964824 [PIK3C3].
  114971108 [MTMR3_4] inhibits 1-Phosphatidyl-1D-myo-inositol 3-phosphate by dephosphorylation.
  1-Phosphatidyl-1D-myo-inositol 3-phosphate activates 114958617 [WIPI1_2]/114960305 [WDR45]/114969530 [WDR45] and 114962838 [ZFYVE1].
  114953432 [MTMR14] inhibits 1-Phosphatidyl-1D-myo-inositol 3-phosphate by dephosphorylation.
  114977386 [ATG7] activates 114958227 [ATG12] and 114976364 [GABARAP] group.
  114958227 [ATG12] binds 114947865 [ATG5].
  114956552 [ATG10L] activates 114958227 [ATG12].
  114954384 [ATG16L1] binds the complex of 114947865 [ATG5] + 114958227 [ATG12].
  114969883 [RAB33B] activates 114954384 [ATG16L1].
  The complex of 114958227 [ATG12] + 114947865 [ATG5] + 114954384 [ATG16L1] activates 114953488 [ATG3].
  The complex of 114958227 [ATG12] + 114947865 [ATG5] + 114954384 [ATG16L1] indirectly activates 114976364 [GABARAP] group.
  114953488 [ATG3] activates 114976364 [GABARAP] group.
  114976914 [ATG4]/114955130 [ATG4] activates 114976364 [GABARAP] group.
  Phosphatidylethanolamine binds 114976364 [GABARAP] group.
  114976364 [GABARAP] group binds 114947671 [SQSTM1] group (114947671 [SQSTM1], 114951079 [NBR1], 114946951 [TAX1BP1], 114961250 [WDFY3]).
  114947671 [SQSTM1] group binds 114953970 [RP-L40e]/114957821 [RP-S27Ae].
  114968045 [STX17] binds 114955927 [SNAP29]/114955928 [SNAP29].
  114967767 [YKT6] binds 114955927 [SNAP29]/114955928 [SNAP29].
  114976364 [GABARAP] group binds 114964479 [EPG5], 114965513 [PLEKHM1]/114955454 [PLEKHM1], 114970840 [VPS11] group (114970840 [VPS11], 114975075 [VPS11], 114959762 [VPS16], 114947982 [VPS18], 114959805 [VPS33A], 114966859 [VPS39], 114971316 [VPS41]), 114954916 [BIRC6] and 114969629 [GORASP].
  114964479 [EPG5] binds 114976501 [RAB7A].
  114969629 [GORASP] binds 114953175 [LAMP1_2]/114953203 [LAMP1_2].
  114970840 [VPS11] group binds 114976501 [RAB7A].
  114965513 [PLEKHM1]/114955454 [PLEKHM1] binds 114976501 [RAB7A].

Genes:
  114960007: uncharacterized protein LOC114960007 [K04526]
  114960550: insulin receptor substrate 1-like [K16172]
  114970594: phosphatidylinositol 4,5-bisphosphate 3-kinase catalytic subunit beta isoform-like [K00922; EC 2.7.1.153]
  114952874: LOW QUALITY PROTEIN: phosphatidylinositol 3-kinase regulatory subunit alpha-like [K02649]
  114957652: 3-phosphoinositide-dependent protein kinase 1-like [K06276; EC 2.7.11.1]
  114975299: RAC-alpha serine/threonine-protein kinase-like [K04456; EC 2.7.11.1]
  114954557: phosphatidylinositol 3,4,5-trisphosphate 3-phosphatase and dual-specificity protein phosphatase PTEN-like isoform X1 [K01110; EC 3.1.3.16, 3.1.3.48, 3.1.3.67]
  114964657: ras-like protein RAS2 [K07830]
  114958686: dual specificity mitogen-activated protein kinase kinase 1-like [K04368; EC 2.7.12.2]
  114955994: mitogen-activated protein kinase 1-like [K04371; EC 2.7.11.24]
  114967839: hypoxia-inducible factor 1-alpha-like [K08268]
  114958268: tuberin-like isoform X1 [K07207]
  114950473: hamartin-like isoform X1 [K07206]
  114963086: BCL2/adenovirus E1B 19 kDa protein-interacting protein 3-like isoform X1 [K15464]
  114958775: GTP-binding protein Rheb-like [K07208]
  114957656: regulatory-associated protein of mTOR-like [K07204]
  114968591: DEP domain-containing mTOR-interacting protein-like isoform X1 [K20402]
  114959968: serine/threonine-protein kinase mTOR-like [K07203; EC 2.7.11.1]
  114958534: uncharacterized protein LOC114958534 [K16184]
  114951920: target of rapamycin complex subunit lst8-like [K08266]
  114957964: ribosomal protein S6 kinase beta-1-like [K04688; EC 2.7.11.1]
  114964742: immunoglobulin-binding protein 1-like [K17606]
  114962991: serine/threonine-protein phosphatase 2A catalytic subunit beta isoform [K04382; EC 3.1.3.16]
  114958045: serine/threonine-protein kinase ULK2-like [K08269; EC 2.7.11.1]
  114974991: autophagy-related protein 13-like [K08331]
  114977717: autophagy-related protein 101-like [K19730]
  114961358: RB1-inducible coiled-coil protein 1-like [K17589]
  114957875: autophagy-related protein 2 homolog A-like isoform X1 [K17906]
  114958617: WD repeat domain phosphoinositide-interacting protein 2-like isoform X1 [K17908]
  114960305: WD repeat domain phosphoinositide-interacting protein 4-like isoform X1 [K22991]
  114969530: WD repeat domain phosphoinositide-interacting protein 3-like [K22991]
  114961510: autophagy-related protein 9A-like [K17907]
  114948598: transcription factor SPT20 homolog [K21245]
  114977076: guanine nucleotide exchange protein smcr8a-like [K23611]
  114956134: WD repeat-containing protein 41-like isoform X1 [K23610]
  114964844: guanine nucleotide exchange C9orf72-like [K23609]
  114956229: ras-related protein Rab-8A-like [K07901]
  114971727: ras-related protein RABE1e-like isoform X1 [K07901]
  114971730: ras-like GTP-binding protein RYL1 [K07901]
  114960028: ras-related protein Rab-8B-like [K07901]
  114956247: GTP-binding protein ypt2-like [K07901]
  114954696: ras-related protein Rab-39B-like [K07925]
  114947671: sequestosome-1-like isoform X1 [K14381]
  114966040: serine/threonine-protein kinase TBK1-like isoform X1 [K05410; EC 2.7.11.10]
  114954646: GTP-binding protein YPT1-like [K07874]
  114977603: ras-like GTP-binding protein YPT1 [K07874]
  114947503: ras-related protein Rab-1A-like [K07874]
  114947504: ras-related protein ORAB-1 [K07874]
  114953818: GTP-binding protein ypt1-like [K07874]
  114954958: ras-related GTP-binding protein A [K16185]
  114950804: ras-related GTP-binding protein C-like [K16186]
  114961422: serine/threonine-protein kinase STK11-like isoform X1 [K07298; EC 2.7.11.1]
  114963547: 5'-AMP-activated protein kinase catalytic subunit alpha-2-like [K07198; EC 2.7.11.31]
  114962654: cAMP-dependent protein kinase catalytic subunit alpha isoform X1 [K04345; EC 2.7.11.11]
  114970322: stress-activated protein kinase JNK-like isoform X1 [K04440; EC 2.7.11.24]
  114959371: apoptosis regulator Bcl-2-like [K02161]
  114960953: apoptosis regulator R1-like [K04570]
  114952295: apoptosis regulator R1-like [K04570]
  114967798: beclin-1-like [K08334]
  114964595: nuclear receptor-binding factor 2-like isoform X1 [K21246]
  114962062: phosphoinositide 3-kinase regulatory subunit 4-like [K08333; EC 2.7.11.1]
  114972352: phosphoinositide 3-kinase regulatory subunit 4-like [K08333; EC 2.7.11.1]
  114964824: phosphatidylinositol 3-kinase catalytic subunit type 3-like isoform X1 [K00914; EC 2.7.1.137]
  114962330: beclin 1-associated autophagy-related key regulator-like isoform X1 [K17889]
  114974766: activating molecule in BECN1-regulated autophagy protein 1-like [K17985]
  114953101: TNF receptor-associated factor 6-like [K03175; EC 2.3.2.27]
  114953110: TNF receptor-associated factor 6-like isoform X1 [K03175; EC 2.3.2.27]
  114953111: TNF receptor-associated factor 6-like [K03175; EC 2.3.2.27]
  114953112: TNF receptor-associated factor 6-like [K03175; EC 2.3.2.27]
  114953114: TNF receptor-associated factor 6-like [K03175; EC 2.3.2.27]
  114953204: TNF receptor-associated factor 6-like [K03175; EC 2.3.2.27]
  114953216: TNF receptor-associated factor 6-like [K03175; EC 2.3.2.27]
  114957717: TNF receptor-associated factor 4-like isoform X1 [K03175; EC 2.3.2.27]
  114954249: tumor protein p53-inducible nuclear protein 2-like [K21247]
  114955961: vacuole membrane protein 1-like [K21248]
  114968045: syntaxin-17-like [K08491]
  114963684: UV radiation resistance associated protein-like [K21249]
  114976403: run domain Beclin-1-interacting and cysteine-rich domain-containing protein-like isoform X1 [K19330]
  114976321: calcium/calmodulin-dependent protein kinase kinase 1-like [K07359; EC 2.7.11.17]
  114961241: mitogen-activated protein kinase kinase kinase 7-like isoform X1 [K04427; EC 2.7.11.25]
  114956719: serine/threonine-protein kinase/endoribonuclease IRE1-like isoform X1 [K08852; EC 2.7.11.1, 3.1.26.-]
  114962688: uncharacterized protein LOC114962688 [K08852; EC 2.7.11.1, 3.1.26.-]
  114954335: eIF-2-alpha kinase GCN2-like [K16196; EC 2.7.11.1]
  114960373: eukaryotic translation initiation factor 2 subunit 1-like [K03237]
  114971108: myotubularin-related protein 3-like [K18082; EC 3.1.3.48, 3.1.3.64, 3.1.3.95]
  114953432: myotubularin-related protein 14-like [K18086; EC 3.1.3.64, 3.1.3.95]
  114962838: zinc finger FYVE domain-containing protein 1-like [K17603]
  114958227: ubiquitin-like protein ATG12 [K08336]
  114947865: autophagy protein 5-like [K08339]
  114954384: autophagy-related protein 16-1-like isoform X1 [K17890]
  114977386: ubiquitin-like modifier-activating enzyme ATG7 isoform X1 [K08337]
  114956552: ubiquitin-like-conjugating enzyme ATG10 isoform X1 [K17888]
  114953488: ubiquitin-like-conjugating enzyme ATG3 [K08343]
  114969883: putative Ras-related protein Rab-33 [K07920]
  114976364: gamma-aminobutyric acid receptor-associated protein [K08341]
  114955476: gamma-aminobutyric acid receptor-associated protein-like 2 [K08341]
  114956403: microtubule-associated proteins 1A/1B light chain 3C-like [K10435]
  114948372: microtubule-associated proteins 1A/1B light chain 3A-like [K10435]
  114976914: cysteine protease ATG4D-like [K08342; EC 3.4.22.-]
  114955130: cysteine protease ATG4B-like [K08342; EC 3.4.22.-]
  114951079: next to BRCA1 gene 1 protein-like [K17987]
  114946951: tax1-binding protein 1 homolog [K21347]
  114961250: WD repeat and FYVE domain-containing protein 3-like [K22262]
  114953970: ubiquitin-60S ribosomal protein L40 [K02927]
  114957821: ubiquitin-40S ribosomal protein S27a [K02977]
  114955927: synaptosomal-associated protein 29-like [K08509]
  114955928: synaptosomal-associated protein 29-like [K08509]
  114967767: synaptobrevin homolog YKT6-like [K08516]
  114964479: ectopic P granules protein 5 homolog [K23883]
  114965513: pleckstrin homology domain-containing family M member 1-like isoform X1 [K23282]
  114955454: uncharacterized protein LOC114955454 [K23282]
  114970840: vacuolar protein sorting-associated protein 11 homolog [K20179]
  114975075: vacuolar protein sorting-associated protein 11 homolog [K20179]
  114959762: LOW QUALITY PROTEIN: vacuolar protein sorting-associated protein 16 homolog [K20180]
  114947982: vacuolar protein sorting-associated protein 18 homolog [K20181]
  114959805: vacuolar protein sorting-associated protein 33A-like [K20182]
  114966859: vam6/Vps39-like protein [K20183]
  114971316: vacuolar protein sorting-associated protein 41 homolog isoform X1 [K20184]
  114954916: LOW QUALITY PROTEIN: baculoviral IAP repeat-containing protein 6-like [K10586; EC 2.3.2.23]
  114969629: Golgi reassembly-stacking protein 2-like [K26797]
  114976501: ras-related protein rab7 [K07897; EC 3.6.5.2]
  114953175: lysosome-associated membrane glycoprotein 1-like isoform X1 [K06528]
  114953203: lysosome-associated membrane glycoprotein 1-like [K06528]
  114958508: lysosomal aspartic protease-like [K01379; EC 3.4.23.5]
  114957723: cathepsin L1-like [K01365; EC 3.4.22.15]
  114957757: cathepsin L1-like isoform X1 [K01365; EC 3.4.22.15]
  114957778: cathepsin L1-like [K01365; EC 3.4.22.15]
  114957124: cathepsin L1-like [K01365; EC 3.4.22.15]
  114957125: cathepsin L1-like [K01365; EC 3.4.22.15]
  114957126: cathepsin L1-like [K01365; EC 3.4.22.15]
  114964037: cathepsin L1-like [K01365; EC 3.4.22.15]
  114967724: cathepsin B-like protease 2 [K01363; EC 3.4.22.1]
  114970027: cathepsin B-like [K01363; EC 3.4.22.1]

Compounds on the reference map, across all species:
GDP; GTP; Phosphatidylethanolamine; 1-Phosphatidyl-D-myo-inositol; 1-Phosphatidyl-1D-myo-inositol 3-phosphate; Phosphatidylinositol-3,4,5-trisphosphate

This pathway is Autophagy - animal - Acropora millepora.
KEGG pathway amil04140
Class: Cellular Processes > Transport and catabolism

Autophagy (or macroautophagy) is a cellular catabolic pathway involving in protein degradation, organelle turnover, and non-selective breakdown of cytoplasmic components, which is evolutionarily conserved among eukaryotes and exquisitely regulated. This progress initiates with production of the autophagosome, a double-membrane intracellular structure of reticular origin that engulfs cytoplasmic contents and ultimately fuses with lysosomes for cargo degradation. Autophagy is regulated in response to extra- or intracellular stress and signals such as starvation, growth factor deprivation and ER stress. Constitutive level of autophagy plays an important role in cellular homeostasis and maintains quality control of essential cellular components.

Related pathways:
  Protein processing in endoplasmic reticulum; Lysosome; mTOR signaling pathway
